Organism: Cucumis sativus L.
Source: MapMan bin assignment (PLAZA 5.0)

Subgroup 1 (2):
CsaV3_3G032100, CsaV3_7G031000

Subgroup 2 (2):
CsaV3_3G042480, CsaV3_6G052790

Subgroup 3 (2):
CsaV3_3G042590 CsaV3_5G031360

Non-catalytic regulator (2):
CsaV3_1G001580, CsaV3_2G024590

MapMan bin: Cell wall organisation > pectin > modification and degradation > polygalacturonase activities
Identifier: 21.3.5.1
Parent bin: Cell wall organisation > pectin > modification and degradation
Child terms with annotated genes: Cell wall organisation > pectin > modification and degradation > polygalacturonase activities > polygalacturonase (QRT2) (2); Cell wall organisation > pectin > modification and degradation > polygalacturonase activities > polygalacturonase (QRT3) (2); Cell wall organisation > pectin > modification and degradation > polygalacturonase activities > polygalacturonase (PGX1) (2); Cell wall organisation > pectin > modification and degradation > polygalacturonase activities > non-catalytic polygalacturonase regulator (2)
